Organism: Neoroseomonas alkaliterrae. Proteins placed by automatic annotation (unreviewed entries).

Member: glycerol-3-phosphate dehydrogenase [NAD(P)(+)] (EC 1.1.1.94); glycerol-3-phosphate dehydrogenase (NAD(+)) (EC 1.1.1.8). Genes: gpsA (FHS88_001612, A0A840XZ89)
  sn-glycerol 3-phosphate + NAD(+) = dihydroxyacetone phosphate + NADH + H(+) [RHEA:11092]
  sn-glycerol 3-phosphate + NADP(+) = dihydroxyacetone phosphate + NADPH + H(+) [RHEA:11096]

Pathway: glycerophospholipid metabolism (membrane lipid metabolism) in Neoroseomonas alkaliterrae.
